Glycine, serine and threonine metabolism - Spirosoma pollinicola
KEGG pathway spir00260
Organism: Spirosoma pollinicola (Prokaryotes > Bacteria > Bacteroidota > Spirosoma)
Derived from the reference map by orthology, which does not show that the pathway is active here.
Class: Metabolism > Amino acid metabolism

Threonine biosynthesis, aspartate => homoserine => threonine (module M00018, complete in this genome)
1. L-Aspartate => 4-Phospho-L-aspartate. ATP + L-Aspartate <=> ADP + 4-Phospho-L-aspartate (R00480, EC 2.7.2.4). Catalysed by aspartate kinase: CWM47_10435, CWM47_10700; bifunctional aspartokinase / homoserine dehydrogenase 1: CWM47_04700.
2. 4-Phospho-L-aspartate => L-Aspartate 4-semialdehyde. L-Aspartate 4-semialdehyde + Orthophosphate + NADP+ <=> 4-Phospho-L-aspartate + NADPH + H+ (R02291, EC 1.2.1.11). Catalysed by aspartate-semialdehyde dehydrogenase: CWM47_15095.
3. L-Aspartate 4-semialdehyde <=> L-Homoserine. L-Homoserine + NAD+ <=> L-Aspartate 4-semialdehyde + NADH + H+ (R01773, EC 1.1.1.3). Catalysed by bifunctional aspartokinase / homoserine dehydrogenase 1: CWM47_04700. Alternatively: L-Homoserine + NADP+ <=> L-Aspartate 4-semialdehyde + NADPH + H+ (R01775, EC 1.1.1.3). Catalysed by bifunctional aspartokinase / homoserine dehydrogenase 1: CWM47_04700.
4. L-Homoserine => O-Phospho-L-homoserine. ATP + L-Homoserine <=> ADP + O-Phospho-L-homoserine (R01771, EC 2.7.1.39). Catalysed by homoserine kinase: CWM47_16765.
5. O-Phospho-L-homoserine => L-Threonine. O-Phospho-L-homoserine + H2O <=> L-Threonine + Orthophosphate (R01466, EC 4.2.3.1). Catalysed by threonine synthase: CWM47_29805.

Glycine cleavage system (module M00621, complete in this genome)
1. Glycine + Lipoylprotein <=> [Protein]-S8-aminomethyldihydrolipoyllysine + CO2 (R03425, EC 1.4.4.2). Catalysed by glycine cleavage system P protein (glycine dehydrogenase): gcvP (CWM47_14915).
2. [Protein]-S8-aminomethyldihydrolipoyllysine + Tetrahydrofolate <=> Dihydrolipoylprotein + 5,10-Methylenetetrahydrofolate + Ammonia (R04125, EC 2.1.2.10). Catalysed by glycine cleavage system T protein (aminomethyltransferase): gcvT (CWM47_05170).
3. Dihydrolipoylprotein => Lipoylprotein. Dihydrolipoylprotein + NAD+ <=> Lipoylprotein + NADH + H+ (R03815, EC 1.8.1.4). Catalysed by dihydrolipoyl dehydrogenase: lpdA (CWM47_15635), lpdA (CWM47_27155).
4. From the substrate of step 2: Glycine + Tetrahydrofolate => Ammonia + 5,10-Methylenetetrahydrofolate. Glycine + Tetrahydrofolate + NAD+ <=> 5,10-Methylenetetrahydrofolate + Ammonia + CO2 + NADH + H+ (R01221, EC 1.4.1.27). Catalysed by glycine cleavage system P protein (glycine dehydrogenase): gcvP; dihydrolipoyl dehydrogenase: lpdA; glycine cleavage system T protein (aminomethyltransferase): gcvT; glycine cleavage system H protein: gcvH (CWM47_24620).

Cysteine biosynthesis, homocysteine + serine => cysteine (module M00338, complete in this genome)
1. L-Serine + L-Homocysteine => L-Cystathionine. L-Serine + L-Homocysteine <=> L-Cystathionine + H2O (R01290, EC 4.2.1.22). Catalysed by cystathionine beta-synthase: CWM47_15965.
2. L-Cystathionine <=> L-Cysteine. L-Cystathionine + H2O <=> L-Cysteine + Ammonia + 2-Oxobutanoate (R01001, EC 4.4.1.1). Catalysed by cystathionine gamma-lyase: CWM47_10725.

Serine biosynthesis, glycerate-3P => serine (module M00020, partly present)
1. 3-Phospho-D-glycerate <=> 3-Phosphonooxypyruvate. 3-Phospho-D-glycerate + NAD+ <=> 3-Phosphonooxypyruvate + NADH + H+ (R01513, EC 1.1.1.95). Catalysed by D-3-phosphoglycerate dehydrogenase / 2-oxoglutarate reductase: CWM47_12530, CWM47_29960.
2. 3-Phosphonooxypyruvate <=> O-Phospho-L-serine. O-Phospho-L-serine + 2-Oxoglutarate <=> 3-Phosphonooxypyruvate + L-Glutamate (R04173, EC 2.6.1.52). Catalysed by phosphoserine aminotransferase: CWM47_07530, CWM47_29965.
3. O-Phospho-L-serine => L-Serine. Reaction R00582. No gene is listed for this step.

Further reactions
* Glycine <=> L-Serine. 5,10-Methylenetetrahydrofolate + Glycine + H2O <=> Tetrahydrofolate + L-Serine (R00945, EC 2.1.2.1). Catalysed by glycine hydroxymethyltransferase: glyA (CWM47_26195).
* L-Serine => Pyruvate. L-Serine <=> Pyruvate + Ammonia (R00220, EC 4.3.1.17, 4.3.1.19). Catalysed by L-serine dehydratase: CWM47_00420; threonine dehydratase: CWM47_27685.
* L-Threonine <=> Glycine. L-Threonine <=> Glycine + Acetaldehyde (R00751, EC 4.1.2.48). Catalysed by threonine aldolase: CWM47_13995.
* Glycine <=> L-2-Amino-3-oxobutanoic acid. Acetyl-CoA + Glycine <=> CoA + L-2-Amino-3-oxobutanoic acid (R00371, EC 2.3.1.29). Catalysed by glycine C-acetyltransferase: CWM47_09535, CWM47_35690.
* Aminoacetone => Methylglyoxal. Aminoacetone + H2O + Oxygen <=> Methylglyoxal + Ammonia + Hydrogen peroxide (R02529, EC 1.4.3.4). Catalysed by monoamine oxidase: CWM47_26775.
* Glycine <=> L-Allothreonine. L-Allothreonine <=> Glycine + Acetaldehyde (R06171, EC 4.1.2.48). Catalysed by threonine aldolase: CWM47_13995.
* L-Threonine => 2-Oxobutanoate. L-Threonine <=> 2-Oxobutanoate + Ammonia (R00996, EC 4.3.1.19). Catalysed by threonine dehydratase: CWM47_27685.
* L-Serine => L-Cysteine. L-Serine + Hydrogen sulfide <=> L-Cysteine + H2O (R00891, EC 4.2.1.22). Catalysed by cystathionine beta-synthase: CWM47_15965.
* L-Serine => Phosphatidylserine. CDP-diacylglycerol + L-Serine <=> CMP + Phosphatidylserine (R01800, EC 2.7.8.8). Catalysed by CDP-diacylglycerol---serine O-phosphatidyltransferase: pssA (CWM47_18090).
* L-Serine => L-Tryptophan. L-Serine + Indoleglycerol phosphate <=> L-Tryptophan + D-Glyceraldehyde 3-phosphate + H2O (R02722, EC 4.2.1.20). Catalysed by tryptophan synthase alpha chain: CWM47_29650, trpA (CWM47_35455); tryptophan synthase beta chain: trpB (CWM47_29655), trpB (CWM47_35460).
* D-Glycerate <=> Hydroxypyruvate. D-Glycerate + NAD+ <=> Hydroxypyruvate + NADH + H+ (R01388, EC 1.1.1.29). Catalysed by glycerate dehydrogenase: CWM47_23740.
* D-Glycerate => 2-Phospho-D-glycerate. D-Glycerate + ATP <=> 2-Phospho-D-glycerate + ADP (R08572, EC 2.7.1.165). Catalysed by glycerate 2-kinase: CWM47_03200.
* 2-Phospho-D-glycerate <=> 3-Phospho-D-glycerate (R01518, EC 5.4.2.11, 5.4.2.12). Catalysed by 2,3-bisphosphoglycerate-dependent phosphoglycerate mutase: CWM47_11930; 2,3-bisphosphoglycerate-independent phosphoglycerate mutase: CWM47_11795.

Modules complete in this genome
* Cysteine biosynthesis, homocysteine + serine => cysteine (M00338)
* Threonine biosynthesis, aspartate => homoserine => threonine (M00018)
* Glycine cleavage system (M00621)
